A KEGG organism pathway
Organism: Burkholderia mallei NCTC 10247 (Prokaryotes > Bacteria > Betaproteobacteria > Burkholderia)
Projected from a reference pathway through KEGG orthologs, so not all of it need apply to this organism.

Reaction sequence 1
1. D-Fructose 6-phosphate <=> D-Mannose 6-phosphate. D-Mannose 6-phosphate <=> D-Fructose 6-phosphate (R00772, EC 5.3.1.8). Catalysed by mannose-1-phosphate guanylyltransferase / mannose-6-phosphate isomerase: BMA10247_2188, BMA10247_2499.
2. D-Mannose 6-phosphate <=> D-Mannose 1-phosphate (R01818, EC 5.4.2.8). Catalysed by phosphomannomutase / phosphoglucomutase: BMA10247_2064.
3. D-Mannose 1-phosphate => GDP-mannose. GTP + D-Mannose 1-phosphate <=> Diphosphate + GDP-mannose (R00885, EC 2.7.7.13). Catalysed by mannose-1-phosphate guanylyltransferase / mannose-6-phosphate isomerase: BMA10247_2188, BMA10247_2499.

Reaction sequence 2
1. GDP-mannose => GDP-4-dehydro-6-deoxy-D-mannose. GDP-mannose <=> GDP-4-dehydro-6-deoxy-D-mannose + H2O (R00888, EC 4.2.1.47). Catalysed by GDPmannose 4,6-dehydratase: gmd (BMA10247_A0540), BMA10247_2175.
2. GDP-4-dehydro-6-deoxy-D-mannose <=> GDP-6-deoxy-D-mannose. GDP-6-deoxy-D-mannose + NAD+ <=> GDP-4-dehydro-6-deoxy-D-mannose + NADH + H+ (R03397, EC 1.1.1.281). Catalysed by GDP-4-dehydro-6-deoxy-D-mannose reductase: BMA10247_2175. Alternatively: GDP-6-deoxy-D-mannose + NADP+ <=> GDP-4-dehydro-6-deoxy-D-mannose + NADPH + H+ (R03399, EC 1.1.1.281). Catalysed by GDP-4-dehydro-6-deoxy-D-mannose reductase: BMA10247_2175.

Further reactions
* D-Fructose => D-Fructose 6-phosphate. ATP + D-Fructose <=> ADP + D-Fructose 6-phosphate (R00760, EC 2.7.1.4). Catalysed by fructokinase: BMA10247_0077, BMA10247_2251.
* D-Fructose 6-phosphate => D-Fructose 1,6-bisphosphate. ATP + D-Fructose 6-phosphate <=> ADP + D-Fructose 1,6-bisphosphate (R00756, EC 2.7.1.11). Catalysed by 6-phosphofructokinase 2: pfk (BMA10247_A0142).
* D-Fructose 1,6-bisphosphate => D-Fructose 6-phosphate. D-Fructose 1,6-bisphosphate + H2O <=> D-Fructose 6-phosphate + Orthophosphate (R00762, EC 3.1.3.11). Catalysed by fructose-1,6-bisphosphatase I: fbp (BMA10247_0157).
* D-Fructose 1,6-bisphosphate <=> D-Glyceraldehyde 3-phosphate. D-Fructose 1,6-bisphosphate <=> Glycerone phosphate + D-Glyceraldehyde 3-phosphate (R01068, EC 4.1.2.13). Catalysed by fructose-bisphosphate aldolase, class II: cbbA (BMA10247_0040).
* D-Glyceraldehyde 3-phosphate <=> Glycerone phosphate (R01015, EC 5.3.1.1). Catalysed by triosephosphate isomerase (TIM): tpiA (BMA10247_0410).
* D-Fructose 1-phosphate <=> Glycerone phosphate + D-Glyceraldehyde (R02568, EC 4.1.2.13). Catalysed by fructose-bisphosphate aldolase, class II: cbbA.
* D-Mannose => D-Mannose 6-phosphate. Protein N(pi)-phospho-L-histidine + D-Mannose <=> Protein histidine + D-Mannose 6-phosphate (R02630, EC 2.7.1.191). Catalysed by mannose PTS system EIIA component: BMA10247_2832.
* Fructan => D-Fructose. Fructan(n+1) + H2O <=> D-Fructose + Fructan(n) (R00879, EC 3.2.1.80). Catalysed by fructan beta-fructosidase: sacC (BMA10247_A1985).
* 2,4-Diketo-3-deoxy-L-fuconate => (S)-Lactate. 2,4-Diketo-3-deoxy-L-fuconate + H2O <=> (S)-Lactate + Pyruvate (R10691, EC 3.7.1.26). Catalysed by 2,4-didehydro-3-deoxy-L-rhamnonate hydrolase: BMA10247_A0414, BMA10247_A1784.
* L-Sorbose => D-Sorbitol. D-Sorbitol + FAD <=> FADH2 + L-Sorbose (R02925, EC 1.1.99.21). Catalysed by D-sorbitol/glycerol dehydrogenase (acceptor) large subunit: BMA10247_0076.
* D-Sorbitol <=> D-Fructose. D-Sorbitol + NAD+ <=> D-Fructose + NADH + H+ (R00875, EC 1.1.1.-). Catalysed by galactitol 2-dehydrogenase / sorbitol dehydrogenase: BMA10247_0076.
* L-Fuculose 1-phosphate => (S)-Lactaldehyde + Glycerone phosphate. L-Fuculose 1-phosphate <=> Glycerone phosphate + (S)-Lactaldehyde (R02262, EC 4.1.2.17). Catalysed by L-fuculose-phosphate aldolase: BMA10247_0280.
* D-Allose 6-phosphate <=> D-Allulose 6-phosphate (R09030, EC 5.3.1.6). Catalysed by ribose 5-phosphate isomerase B: rpiB (BMA10247_A2077).
* L-Fucono-1,5-lactone => L-Fuconate. L-Fucono-1,5-lactone + H2O <=> L-Fuconate (R10689, EC 3.1.1.120). Catalysed by L-fucono-1,5-lactonase: BMA10247_A1787.
* 2-Dehydro-3-deoxy-L-fuconate => 2,4-Diketo-3-deoxy-L-fuconate. 2-Dehydro-3-deoxy-L-fuconate + NAD+ <=> 2,4-Diketo-3-deoxy-L-fuconate + NADH + H+ (R10690, EC 1.1.1.434). Catalysed by 2-dehydro-3-deoxy-L-fuconate 4-dehydrogenase: BMA10247_A1785.
* beta-L-Fucopyranose => L-Fucono-1,5-lactone. beta-L-Fucopyranose + NADP+ <=> L-Fucono-1,5-lactone + NADPH + H+ (R13105, EC 1.1.1.435). Catalysed by L-fucose dehydrogenase: BMA10247_A1782.
* Mannitol <=> D-Fructose. Mannitol + NAD+ <=> D-Fructose + NADH + H+ (R00868, EC 1.1.1.11). Catalysed by D-arabinitol 4-dehydrogenase: BMA10247_0091.

Other genes on the map
* BMA10247_2252: N-acylglucosamine 2-epimerase family protein [K29027; EC 5.3.1.7]
* BMA10247_A1781: conserved hypothetical protein [K29028; EC 5.1.3.29]

Compounds on the reference map, across all species
D-Fructose 6-phosphate; D-Fructose; GDP-mannose; Glycerone phosphate; D-Glyceraldehyde 3-phosphate; D-Mannose; (S)-Lactate; L-Sorbose; alpha-D-Glucose; D-Mannose 6-phosphate; GDP-L-fucose; D-Fructose 1,6-bisphosphate; Mannitol; (S)-Lactaldehyde; Mannan; L-Rhamnose; D-Glyceraldehyde; D-Mannose 1-phosphate; D-Mannitol 1-phosphate; beta-D-Fructose 2,6-bisphosphate; D-Sorbitol; L-Rhamnulose; GDP-D-mannuronate; L-Fucose; D-Fructose 1-phosphate; Sorbitol 6-phosphate; L-Fuculose 1-phosphate; L-Rhamnulose 1-phosphate; GDP-4-dehydro-6-deoxy-D-mannose; Fructan; D-Allose; L-Fuconate; L-Fuculose; (Alginate)n; L-Rhamnonate; L-Rhamnofuranose; 1,4-beta-D-Mannan; Sorbose 1-phosphate; D-Allose 6-phosphate; GDP-6-deoxy-D-talose; L-Fucose 1-phosphate; L-Rhamnono-1,4-lactone; GDP-6-deoxy-D-mannose; beta-D-Fructose 2-phosphate; 2-Dehydro-3-deoxy-L-fuconate; 2-Dehydro-3-deoxy-L-rhamnonate; (beta-D-Mannuronate)n; Oligouronide with 4-deoxy-alpha-L-erythro-hex-4-enopyranuronosyl group; ADP-mannose; 2-(alpha-D-Mannosyl)-3-phosphoglycerate; 2-O-(alpha-D-Mannosyl)-D-glycerate; L-Fucono-1,5-lactone; D-Allulose 6-phosphate; 2,4-Diketo-3-deoxy-L-fuconate; beta-L-Fucopyranose

This pathway is Fructose and mannose metabolism - Burkholderia mallei NCTC 10247.
KEGG pathway bmn00051
Class: Metabolism > Carbohydrate metabolism

Modules complete in this genome
* GDP-Man biosynthesis, Fru-6P => GDP-Man (M01000)
* GDP-D-Rha biosynthesis, GDP-Man => GDP-D-Rha (M01018)

Related pathways
* Glycolysis / Gluconeogenesis; Galactose metabolism; Ascorbate and aldarate metabolism; Amino sugar and nucleotide sugar metabolism; Pyruvate metabolism
